A KEGG organism pathway
Organism: Shewanella yunxiaonensis (Prokaryotes > Bacteria > other Gammaproteobacteria > Shewanella)
Derived from the reference map by orthology, which does not show that the pathway is active here.

[Reactions]
- L-Aspartate => 4-Phospho-L-aspartate. ATP + L-Aspartate <=> ADP + 4-Phospho-L-aspartate (R00480, EC 2.7.2.4). Catalysed by aspartate kinase: lysC (KDN34_13835); bifunctional aspartokinase / homoserine dehydrogenase 1: thrA (KDN34_11805); bifunctional aspartokinase / homoserine dehydrogenase 2: KDN34_15135.
- Sulfate => Adenylyl sulfate. ATP + Sulfate <=> Diphosphate + Adenylyl sulfate (R00529, EC 2.7.7.4). Catalysed by sulfate adenylyltransferase subunit 1: cysN (KDN34_05680); sulfate adenylyltransferase subunit 2: cysD (KDN34_05675).
- Pyruvate + L-Aspartate 4-semialdehyde => (2S,4S)-4-Hydroxy-2,3,4,5-tetrahydrodipicolinate. L-Aspartate 4-semialdehyde + Pyruvate <=> (2S,4S)-4-Hydroxy-2,3,4,5-tetrahydrodipicolinate + H2O (R10147, EC 4.3.3.7). Catalysed by 4-hydroxy-tetrahydrodipicolinate synthase: KDN34_09130.
- (2S,4S)-4-Hydroxy-2,3,4,5-tetrahydrodipicolinate => 2,3,4,5-Tetrahydrodipicolinate. 2,3,4,5-Tetrahydrodipicolinate + NAD+ + H2O <=> (2S,4S)-4-Hydroxy-2,3,4,5-tetrahydrodipicolinate + NADH + H+ (R04198, EC 1.17.1.8). Catalysed by 4-hydroxy-tetrahydrodipicolinate reductase: dapB (KDN34_03935).
- (2S,4S)-4-Hydroxy-2,3,4,5-tetrahydrodipicolinate => 2,3,4,5-Tetrahydrodipicolinate. 2,3,4,5-Tetrahydrodipicolinate + NADP+ + H2O <=> (2S,4S)-4-Hydroxy-2,3,4,5-tetrahydrodipicolinate + NADPH + H+ (R04199, EC 1.17.1.8). Catalysed by 4-hydroxy-tetrahydrodipicolinate reductase: dapB.

[Other genes on the map]
- KDN34_07175: aspartate-semialdehyde dehydrogenase [K00133; EC 1.2.1.11]

Name of this pathway: Monobactam biosynthesis - Shewanella yunxiaonensis
KEGG pathway syk00261
Class: Metabolism > Biosynthesis of other secondary metabolites
